# Starch and sucrose metabolism - Sodalis endosymbiont of Henestaris halophilus
KEGG pathway seny00500
Organism: Sodalis endosymbiont of Henestaris halophilus (Prokaryotes > Bacteria > Enterobacteria > Sodalis)
The steps and any description are KEGG's general ones. This genome's genes are matched to them by orthology.
Only part of this genome's gene assignments is listed here.
Class: Metabolism > Carbohydrate metabolism

## Reactions
D-Glucose 1-phosphate => UDP-glucose. UTP + D-Glucose 1-phosphate <=> Diphosphate + UDP-glucose (R00289, EC 2.7.7.9). Catalysed by UTP--glucose-1-phosphate uridylyltransferase: galU (HBA_0495).
D-Glucose 1-phosphate <=> D-Glucose 6-phosphate (R08639, EC 5.4.2.2). Catalysed by phosphoglucomutase: pgm (HBA_0902).
D-Glucose => D-Glucose 6-phosphate. ATP + D-Glucose <=> ADP + D-Glucose 6-phosphate (R00299, EC 2.7.1.2). Catalysed by glucokinase: glk (HBA_0798).
D-Glucose 6-phosphate <=> D-Fructose 6-phosphate (R00771, EC 5.3.1.9). Catalysed by glucose-6-phosphate isomerase: pgi (HBA_0053).
